Organism: Cordyceps fumosorosea ARSEF 2679. Proteins placed by automatic annotation (unreviewed entries).

Sub-pathway: D-glyceraldehyde 3-phosphate and glycerone phosphate from D-glucose
Step 1 of 4: hexokinase (EC 2.7.1.1). Genes: ISF_00168 (A0A168E1G2)
  a D-hexose + ATP = a D-hexose 6-phosphate + ADP + H(+) [RHEA:22740]
  D-fructose + ATP = D-fructose 6-phosphate + ADP + H(+) [RHEA:16125]
Step 2 of 4: glucose-6-phosphate isomerase (EC 5.3.1.9). Genes: pgi (ISF_06841, A0A167R608)
  alpha-D-glucose 6-phosphate = beta-D-fructose 6-phosphate [RHEA:11816]
Step 3 of 4: 6-phosphofructokinase (EC 2.7.1.11). Genes: ISF_08403 (A0A167MBL5)
  beta-D-fructose 6-phosphate + ATP = beta-D-fructose 1,6-bisphosphate + ADP + H(+) [RHEA:16109]
Step 4 of 4: fructose-bisphosphate aldolase (EC 4.1.2.13). Genes: ISF_09114 (A0A167LG49), ISF_08794 (A0A167LNX5)
  beta-D-fructose 1,6-bisphosphate = D-glyceraldehyde 3-phosphate + dihydroxyacetone phosphate [RHEA:14729]

Sub-pathway: D-glyceraldehyde 3-phosphate from glycerone phosphate
Step 1 of 1: triose-phosphate isomerase (EC 5.3.1.1). Genes: ISF_03007 (A0A168B7N9), ISF_00868 (A0A168ELW0)
  D-glyceraldehyde 3-phosphate = dihydroxyacetone phosphate [RHEA:18585]

Sub-pathway: pyruvate from D-glyceraldehyde 3-phosphate
Step 1 of 5: glyceraldehyde-3-phosphate dehydrogenase (phosphorylating) (EC 1.2.1.12); glyceraldehyde-3-phosphate dehydrogenase (NAD(P)(+)) (phosphorylating) (EC 1.2.1.59). Genes: ISF_02427 (A0A168BRG9)
  D-glyceraldehyde 3-phosphate + phosphate + NAD(+) = (2R)-3-phospho-glyceroyl phosphate + NADH + H(+) [RHEA:10300]
Step 3 of 5: phosphoglycerate mutase (2,3-diphosphoglycerate-dependent) (EC 5.4.2.11); phosphoglycerate mutase (2,3-diphosphoglycerate-independent) (EC 5.4.2.12). Genes: ISF_00480 (A0A162N0J1)
  (2R)-2-phosphoglycerate = (2R)-3-phosphoglycerate [RHEA:15901]
Step 4 of 5: phosphopyruvate hydratase (EC 4.2.1.11). Genes: ISF_04769 (A0A162MMA0)
  (2R)-2-phosphoglycerate = phosphoenolpyruvate + H2O [RHEA:10164]
Step 5 of 5: pyruvate kinase (EC 2.7.1.40). Genes: ISF_00304 (A0A168E5L2)
  pyruvate + ATP = phosphoenolpyruvate + ADP + H(+) [RHEA:18157]

Not placed at a step:
Other members. Genes: ISF_08832 (A0A167LPW9), ISF_06427 (A0A167SCN0), ISF_05465 (A0A167UAK3), ISF_01234 (A0A168D4I3)

Pathway: glycolysis (carbohydrate degradation) in Cordyceps fumosorosea ARSEF 2679.
